A KEGG organism pathway
Organism: Sorghum bicolor (sorghum) (Eukaryotes > Plants > Monocots > Grass family)
Projected from a reference pathway through KEGG orthologs, so not all of it need apply to this organism.

Interactions and regulation (reference wiring, genes placed by orthology):
- 8066793 [FLS2] indirectly activates 8054301 [MEKK1]/8063411 [MEKK1].
- 8054301 [MEKK1]/8063411 [MEKK1] activates 110430990 [MKK2] by phosphorylation.
- 110430990 [MKK2] activates 8076598 [MPK4] by phosphorylation.
- 8076598 [MPK4] activates 8064237 [MKS1] group (8064237 [MKS1], 8067060 [MKS1], 8073009 [MKS1], 8081149 [MKS1], 8082260 [MKS1]) by phosphorylation.
- 8064237 [MKS1] group activates 110430291 [WRKY33]/8057730 [WRKY33]/8076992 [WRKY33].
- The complex of 8054301 [MEKK1]/8063411 [MEKK1] + 8066793 [FLS2] indirectly activates 8054301 [MEKK1]/8063411 [MEKK1].
- 110435403 [MKK4_5]/8065440 [MKK4_5]/8082709 [MKK4_5] activates 8054301 [MEKK1]/8063411 [MEKK1] and 110431248 [MPK3]/8071336 [MPK6] by phosphorylation.
- 110431248 [MPK3]/8071336 [MPK6] activates 8070663 [VIP1]/8073481 [VIP1] and 8057616 [ACS1_2_6] by phosphorylation.
- 110431248 [MPK3]/8071336 [MPK6] indirectly activates 8058817 [WRKY22] group (8058817 [WRKY22], 8064748 [WRKY22], 8078365 [WRKY22], 8084855 [WRKY22]).
- 8070663 [VIP1]/8073481 [VIP1] induces expression of 8059913 [PR1] group (8059913 [PR1], 8066280 [PR1], 8069055 [PR1], 8084611 [PR1], 8085837 [PR1]).
- 8072427 [OXI1]/8073694 [OXI1] indirectly activates 110430365 [ndk] group (110430365 [ndk], 8058066 [ndk], 8068811 [ndk], 8080696 [ndk]), 110431248 [MPK3]/8071336 [MPK6] and 8075371 [ANP1].
- 8075371 [ANP1] activates 110435403 [MKK4_5]/8065440 [MKK4_5]/8082709 [MKK4_5] by phosphorylation.
- 110430365 [ndk] group activates 110431248 [MPK3]/8071336 [MPK6] by phosphorylation.
- 110430341 [TMEM222]/8059174 [TMEM222]/8081240 [TMEM222] activates 8063415 [ETR] group (8063415 [ETR], 8066019 [ETR], 8071681 [ETR], 8076011 [ETR], 8081709 [ETR], 8155512 [ETR]).
- 8063415 [ETR] group activates 8059618 [CTR1]/8061690 [CTR1].
- 8059618 [CTR1]/8061690 [CTR1] indirectly inhibits 8081385 [EIN2].
- 8059618 [CTR1]/8061690 [CTR1] inhibits 8056863 [MKK9] group (8056863 [MKK9], 8062904 [MKK9], 8063380 [MKK9], 8070657 [MKK9]) by phosphorylation.
- 8056863 [MKK9] group activates 110431248 [MPK3]/8071336 [MPK6] by phosphorylation.
- 110431248 [MPK3]/8071336 [MPK6] activates 8064030 [EIN3] group (8064030 [EIN3], 8064849 [EIN3], 8068938 [EIN3], 8073417 [EIN3], 8078580 [EIN3], 8083691 [EIN3]) by phosphorylation.
- 8064030 [EIN3] group induces expression of 8059234 [ERF1]/8062574 [ERF1].
- 8059234 [ERF1]/8062574 [ERF1] induces expression of 110430794 [CHIB] group (110430794 [CHIB], 8067324 [CHIB], 8073982 [CHIB], 8076873 [CHIB], 8085678 [CHIB], 8155544 [CHIB]).
- 110436940 [MKK3] activates 8063822 [MPK1_2]/8074628 [MPK1_2] by phosphorylation.
- 8063822 [MPK1_2]/8074628 [MPK1_2] indirectly induces expression of 8059913 [PR1] group.
- 110436940 [MKK3] activates 8071336 [MPK6] by phosphorylation.
- 8071336 [MPK6] inhibits 8055143 [MYC2] by phosphorylation.
- 8055143 [MYC2] represses expression of 110430794 [CHIB] group.
- 8061178 [XRN4]/8083058 [XRN4] indirectly inhibits 110433078 [EBF1_2]/8065078 [EBF1_2]/8071648 [EBF1_2].
- 110433078 [EBF1_2]/8065078 [EBF1_2]/8071648 [EBF1_2] inhibits 8064030 [EIN3] group by ubiquitination.
- 8055151 [PYL] group (8055151 [PYL], 8061804 [PYL], 8065946 [PYL], 8073793 [PYL], 8076724 [PYL], 8078346 [PYL], 8081117 [PYL], 8085416 [PYL]) inhibits 110430337 [PP2C] group (110430337 [PP2C], 110434096 [PP2C], 8054565 [PP2C], 8058260 [PP2C], 8058897 [PP2C], 8061070 [PP2C], 8065319 [PP2C], 8069785 [PP2C], 8074621 [PP2C], 8078643 [PP2C], 8078987 [PP2C], 8083404 [PP2C], 8084948 [PP2C]).
- 110430337 [PP2C] group inhibits 110431683 [SNRK2] group (110431683 [SNRK2], 110433368 [SNRK2], 110436350 [SNRK2], 8058510 [SNRK2], 8061558 [SNRK2], 8062515 [SNRK2], 8063060 [SNRK2], 8069711 [SNRK2], 8076517 [SNRK2], 8077115 [SNRK2], 8083974 [SNRK2]) by dephosphorylation.
- 110431683 [SNRK2] group indirectly activates 110434163 [MAPKKK17_18] group (110434163 [MAPKKK17_18], 8057563 [MAPKKK17_18], 8068066 [MAPKKK17_18], 8069002 [MAPKKK17_18], 8069003 [MAPKKK17_18]).
- 110434163 [MAPKKK17_18] group activates 110436940 [MKK3].
- 110430990 [MKK2] activates 8076598 [MPK4]/8071336 [MPK6] by phosphorylation.
- 8056984 [RBOH] group (8056984 [RBOH], 8058751 [RBOH], 8062139 [RBOH], 8062736 [RBOH], 8067250 [RBOH], 8068961 [RBOH], 8075354 [RBOH], 8077890 [RBOH]) indirectly induces expression of 8072427 [OXI1]/8073694 [OXI1].
- 8057466 [EPF1_2]/8079549 [EPF1_2] activates 8069057 [ER]/8077321 [ER]/8081937 [ER].
- 8069057 [ER]/8077321 [ER]/8081937 [ER] activates 8056594 [YDA]/8076061 [YDA].
- 8056594 [YDA]/8076061 [YDA] activates 110435403 [MKK4_5]/8065440 [MKK4_5]/8082709 [MKK4_5] by phosphorylation.
- 110431248 [MPK3]/8071336 [MPK6] inhibits 8058852 [SPCH]/8059051 [SPCH] by phosphorylation.

Genes:
- 8066793: LRR receptor-like serine/threonine-protein kinase FLS2 [K13420; EC 2.7.11.1]
- 8054301: mitogen-activated protein kinase kinase kinase 1 [K13414; EC 2.7.11.25]
- 8063411: uncharacterized protein LOC8063411 [K13414; EC 2.7.11.25]
- 110430990: mitogen-activated protein kinase kinase 2-like [K20603; EC 2.7.12.2]
- 8076598: mitogen-activated protein kinase 2 [K20600; EC 2.7.11.24]
- 8064237: protein MKS1 [K20725]
- 8067060: nuclear speckle RNA-binding protein B [K20725]
- 8073009: SH3 and multiple ankyrin repeat domains protein 1 [K20725]
- 8081149: VQ motif-containing protein 20 [K20725]
- 8082260: protein MKS1 [K20725]
- 110430291: probable WRKY transcription factor 26 isoform X1 [K13424]
- 8057730: WRKY transcription factor WRKY24 [K13424]
- 8076992: WRKY transcription factor WRKY24 [K13424]
- 110435403: mitogen-activated protein kinase kinase 5-like [K13413; EC 2.7.12.2]
- 8065440: mitogen-activated protein kinase kinase 5 [K13413; EC 2.7.12.2]
- 8082709: mitogen-activated protein kinase kinase 5 [K13413; EC 2.7.12.2]
- 110431248: mitogen-activated protein kinase 5 [K20536; EC 2.7.11.24]
- 8071336: mitogen-activated protein kinase 1 [K14512; EC 2.7.11.24]
- 8070663: transcription factor VIP1 [K20557]
- 8073481: transcription factor VIP1 [K20557]
- 8059913: pathogenesis-related protein PRB1-3 [K13449]
- 8066280: pathogenesis-related protein PRB1-2 [K13449]
- 8069055: pathogenesis-related protein PRMS [K13449]
- 8084611: pathogenesis-related protein PRB1-3 [K13449]
- 8085837: pathogenesis-related protein PRB1-3 [K13449]
- 8058817: WRKY transcription factor 22 [K13425]
- 8064748: WRKY transcription factor 22 [K13425]
- 8078365: probable WRKY transcription factor 27 [K13425]
- 8084855: probable WRKY transcription factor 27 [K13425]
- 8057616: 1-aminocyclopropane-1-carboxylate synthase [K20772; EC 4.4.1.14]
- 8072427: serine/threonine-protein kinase OXI1 [K20714; EC 2.7.11.1]
- 8073694: serine/threonine-protein kinase OXI1 [K20714; EC 2.7.11.1]
- 110430365: nucleoside diphosphate kinase 3-like [K00940; EC 2.7.4.6]
- 8058066: nucleoside diphosphate kinase 1 [K00940; EC 2.7.4.6]
- 8068811: nucleoside diphosphate kinase 2, chloroplastic [K00940; EC 2.7.4.6]
- 8080696: nucleoside diphosphate kinase 1 [K00940; EC 2.7.4.6]
- 8075371: mitogen-activated protein kinase kinase kinase NPK1 [K20606; EC 2.7.11.25]
- 110436940: mitogen-activated protein kinase kinase 3 isoform X1 [K20607; EC 2.7.12.2]
- 8063822: mitogen-activated protein kinase 4 [K20535; EC 2.7.11.24]
- 8074628: mitogen-activated protein kinase 3 [K20535; EC 2.7.11.24]
- 8063415: probable ethylene response sensor 1 [K14509; EC 2.7.13.-]
- 8066019: ethylene receptor 2 [K14509; EC 2.7.13.-]
- 8071681: ethylene receptor 4 [K14509; EC 2.7.13.-]
- 8076011: probable ethylene response sensor 2 [K14509; EC 2.7.13.-]
- 8081709: ethylene receptor 4 [K14509; EC 2.7.13.-]
- 8155512: ethylene receptor 3 isoform X1 [K14509; EC 2.7.13.-]
- 8059618: serine/threonine-protein kinase CTR1 [K14510; EC 2.7.11.1]
- 8061690: serine/threonine-protein kinase CTR1 [K14510; EC 2.7.11.1]
- 110430341: protein REVERSION-TO-ETHYLENE SENSITIVITY1-like [K20726]
- 8059174: protein REVERSION-TO-ETHYLENE SENSITIVITY1 [K20726]
- 8081240: protein RTE1-HOMOLOG [K20726]
- 8054096: probable copper-transporting ATPase HMA5 isoform X1 [K17686; EC 7.2.2.8]
- 8055978: probable copper-transporting ATPase HMA5 isoform X1 [K17686; EC 7.2.2.8]
- 8059792: copper-transporting ATPase PAA2, chloroplastic [K17686; EC 7.2.2.8]
- 8067039: copper-transporting ATPase PAA1, chloroplastic isoform X1 [K17686; EC 7.2.2.8]
- 8069396: copper-transporting ATPase RAN1 isoform X1 [K17686; EC 7.2.2.8]
- 8077184: copper-transporting ATPase RAN1 [K17686; EC 7.2.2.8]
- 8082897: probable copper-transporting ATPase HMA5 [K17686; EC 7.2.2.8]
- 8056863: mitogen-activated protein kinase kinase 9 [K20604; EC 2.7.12.2]
- 8062904: mitogen-activated protein kinase kinase 9 [K20604; EC 2.7.12.2]
- 8063380: mitogen-activated protein kinase kinase 9 [K20604; EC 2.7.12.2]
- 8070657: mitogen-activated protein kinase kinase 9 [K20604; EC 2.7.12.2]
- 8064030: ETHYLENE INSENSITIVE 3-like 3 protein [K14514]
- 8064849: ETHYLENE INSENSITIVE 3-like 3 protein [K14514]
- 8068938: putative ETHYLENE INSENSITIVE 3-like 4 protein [K14514]
- 8073417: putative ETHYLENE INSENSITIVE 3-like 4 protein isoform X1 [K14514]
- 8078580: ETHYLENE INSENSITIVE 3-like 1 protein [K14514]
- 8083691: ETHYLENE INSENSITIVE 3-like 1 protein [K14514]
- 8081385: protein ETHYLENE-INSENSITIVE 2 [K14513]
- 110433078: EIN3-binding F-box protein 2-like [K14515]
- 8065078: EIN3-binding F-box protein 1 [K14515]
- 8071648: EIN3-binding F-box protein 1 [K14515]
- 8061178: 5'-3' exoribonuclease 4 [K20553; EC 3.1.13.-]
- 8083058: 5'-3' exoribonuclease 4 isoform X1 [K20553; EC 3.1.13.-]
- 8059234: ethylene-responsive transcription factor 1B [K14516]
- 8062574: ethylene-responsive transcription factor 1B [K14516]
- 110430794: chitinase 1-like [K20547; EC 3.2.1.14]
- 8067324: chitinase 12 [K20547; EC 3.2.1.14]
- 8073982: 26 kDa endochitinase 2 [K20547; EC 3.2.1.14]
- 8076873: chitinase 2 [K20547; EC 3.2.1.14]
- 8085678: chitinase 11 [K20547; EC 3.2.1.14]
- 8155544: chitinase 1 [K20547; EC 3.2.1.14]
- 8055143: transcription factor MYC2 [K13422]
- 8055151: abscisic acid receptor PYR1 [K14496]
- 8061804: abscisic acid receptor PYL4 [K14496]
- 8065946: abscisic acid receptor PYL8 [K14496]
- 8073793: abscisic acid receptor PYL2 [K14496]
- 8076724: abscisic acid receptor PYL2 [K14496]
- 8078346: abscisic acid receptor PYL8 [K14496]
- 8081117: abscisic acid receptor PYL4 [K14496]
- 8085416: abscisic acid receptor PYL5 isoform X2 [K14496]
- 110430337: probable protein phosphatase 2C 49 [K14497; EC 3.1.3.16]
- 110434096: probable protein phosphatase 2C 51 [K14497; EC 3.1.3.16]
- 8054565: probable protein phosphatase 2C 68 [K14497; EC 3.1.3.16]
- 8058260: probable protein phosphatase 2C 8 [K14497; EC 3.1.3.16]
- 8058897: probable protein phosphatase 2C 9 [K14497; EC 3.1.3.16]
- 8061070: probable protein phosphatase 2C 50 [K14497; EC 3.1.3.16]
- 8065319: probable protein phosphatase 2C 53 [K14497; EC 3.1.3.16]
- 8069785: probable protein phosphatase 2C 50 [K14497; EC 3.1.3.16]
- 8074621: probable protein phosphatase 2C 51 [K14497; EC 3.1.3.16]
- 8078643: probable protein phosphatase 2C 6 [K14497; EC 3.1.3.16]
- 8078987: probable protein phosphatase 2C 68 [K14497; EC 3.1.3.16]
- 8083404: probable protein phosphatase 2C 37 [K14497; EC 3.1.3.16]
- 8084948: probable protein phosphatase 2C 30 [K14497; EC 3.1.3.16]
- 110431683: serine/threonine-protein kinase SAPK3 [K14498; EC 2.7.11.1]
- 110433368: serine/threonine-protein kinase SAPK4 isoform X1 [K14498; EC 2.7.11.1]
- 110436350: serine/threonine-protein kinase SAPK7 [K14498; EC 2.7.11.1]
- 8058510: serine/threonine-protein kinase SAPK4 isoform X1 [K14498; EC 2.7.11.1]
- 8061558: serine/threonine-protein kinase SAPK2 [K14498; EC 2.7.11.1]
- 8062515: serine/threonine-protein kinase SAPK10 [K14498; EC 2.7.11.1]
- 8063060: serine/threonine-protein kinase SAPK7 [K14498; EC 2.7.11.1]
- 8069711: serine/threonine-protein kinase SAPK9 [K14498; EC 2.7.11.1]
- 8076517: serine/threonine-protein kinase SAPK5 [K14498; EC 2.7.11.1]
- 8077115: serine/threonine-protein kinase SAPK1 [K14498; EC 2.7.11.1]
- 8083974: serine/threonine-protein kinase SAPK8 [K14498; EC 2.7.11.1]
- 110434163: mitogen-activated protein kinase kinase kinase A-like [K20716]
- 8057563: mitogen-activated protein kinase kinase kinase YODA [K20716]
- 8068066: mitogen-activated protein kinase kinase kinase 3 [K20716]
- 8069002: mitogen-activated protein kinase kinase kinase 3 [K20716]
- 8069003: mitogen-activated protein kinase kinase kinase 2 [K20716]
- 110430724: catalase isozyme 2 [K03781; EC 1.11.1.6]
- 8068221: catalase isozyme 3 [K03781; EC 1.11.1.6]
- 8069231: catalase isozyme 1 [K03781; EC 1.11.1.6]
- 8055272: calmodulin [K02183]
- 8063368: calmodulin-2/4 isoform X1 [K02183]
- 8064168: probable calcium-binding protein CML9 [K02183]
- 8064169: calmodulin [K02183]
- 8065114: probable calcium-binding protein CML29 [K02183]
- 8066681: probable calcium-binding protein CML45 [K02183]
- 8081068: calmodulin [K02183]
- 8083070: neo-calmodulin [K02183]
- 8083705: calmodulin [K02183]
- 8085958: calmodulin-like protein 4 [K02183]
- 8155375: calmodulin [K02183]
- 8056984: respiratory burst oxidase homolog protein B [K13447; EC 1.6.3.-, 1.11.1.-]
- 8058751: respiratory burst oxidase homolog protein F [K13447; EC 1.6.3.-, 1.11.1.-]
- 8062139: respiratory burst oxidase homolog protein A [K13447; EC 1.6.3.-, 1.11.1.-]
- 8062736: respiratory burst oxidase homolog protein E isoform X1 [K13447; EC 1.6.3.-, 1.11.1.-]
- 8067250: respiratory burst oxidase homolog protein B [K13447; EC 1.6.3.-, 1.11.1.-]
- 8068961: respiratory burst oxidase homolog protein A [K13447; EC 1.6.3.-, 1.11.1.-]
- 8075354: respiratory burst oxidase homolog protein B isoform X2 [K13447; EC 1.6.3.-, 1.11.1.-]
- 8077890: respiratory burst oxidase homolog protein E [K13447; EC 1.6.3.-, 1.11.1.-]
- 8057466: uncharacterized protein LOC8057466 [K20729]
- 8079549: EPIDERMAL PATTERNING FACTOR-like protein 6 [K20729]
- 8069057: LRR receptor-like serine/threonine-protein kinase ERL1 [K20718; EC 2.7.11.1]
- 8077321: LRR receptor-like serine/threonine-protein kinase ERECTA isoform X1 [K20718; EC 2.7.11.1]
- 8081937: LRR receptor-like serine/threonine-protein kinase ERECTA isoform X1 [K20718; EC 2.7.11.1]
- 8056594: mitogen-activated protein kinase kinase kinase YODA isoform X1 [K20717; EC 2.7.11.25]
- 8076061: mitogen-activated protein kinase kinase kinase YODA [K20717; EC 2.7.11.25]
- 8058852: transcription factor SPEECHLESS [K20558]
- 8059051: transcription factor SPEECHLESS [K20558]

Name of this pathway: MAPK signaling pathway - plant - Sorghum bicolor (sorghum)
KEGG pathway sbi04016
Class: Environmental Information Processing > Signal transduction

Mitogen-activated protein kinase (MAPK) cascades, the evolutionarily conserved signaling modules in all eukaryotes, serve in transducing extracellular signals to the nucleus or cytoplasm for appropriate cellular responses, including cell division, differentiation, programmed cell death, and adaption to various stresses. In plant, several cascades are triggered by different biotic and abiotic stress stimuli such as pathogen infection, wounding, low temperature, drought, osmotic shock, high salinity, and reactive oxygen species. MAPK pathways also play pivotal roles in processes such as hormonal and developmental signaling. Multiple functional pathways initiated from distinct receptors often share the same kinase components while maintaining their signaling specificity. In contrast to those of animals and fungi, all the plant MAPK genes that have been reported belong to extracellular signal-regulated kinase (ERK) subfamily.
